Organism: Bos taurus

Receptors in cell-cell communication lists:
LRP1: listed by ConnectomeDB2025; inferred from the human pair; PMID 21054788
TLR4 (Toll-like receptor 4): listed by ConnectomeDB2025; inferred from the human pair; PMID 28844702

Ligand: FCN1